Organism: Pisum sativum
Source: MapMan bin assignment (PLAZA 5.0)

Genes assigned to this bin (3):
- Psat2g124400
- Psat0s2845g0120
- Psat4g132120

MapMan bin: Vesicle trafficking > post-Golgi trafficking > vesicle tethering > TRAPP-II complex-specific components > plant-specific component TRIPP
Identifier: 22.3.4.6.5
Parent bin: Vesicle trafficking > post-Golgi trafficking > vesicle tethering > TRAPP-II complex-specific components
